Organism: Pilimelia anulata. Proteins placed by automatic annotation (unreviewed entries).

Sub-pathway: L-cysteine from L-homocysteine and L-serine
Step 1 of 2: cystathionine beta-synthase (EC 4.2.1.22). Genes: GCM10010123_32190 (A0A8J3FEC7)
  L-homocysteine + L-serine = L,L-cystathionine + H2O [RHEA:10112]

Pathway: L-cysteine biosynthesis (amino-acid biosynthesis) in Pilimelia anulata.
